27 > 14 > 2
Solanum tuberosum, MapMan bin assignment (Mercator4 v7, UniTato)

Identifier: 27.14.2
Parent bin: Multi-process regulation > MAP kinase cascade signalling
Child terms with annotated genes: 27 > 14 > 2 > 1 (2); 27 > 14 > 2 > 2 (1); 27 > 14 > 2 > 3 (2)

27 > 14 > 2 > 1 (2):
- Soltu.DM.12G025970
- Soltu.DM.03G033980

27 > 14 > 2 > 2 (1):
- Soltu.DM.03G023940

27 > 14 > 2 > 3 (2):
Soltu.DM.03G019540, Soltu.DM.03G037580
